Pathway: Biotin metabolism - Dyadobacter fermentans
KEGG pathway dfe00780
Organism: Dyadobacter fermentans (Prokaryotes > Bacteria > Bacteroidota > Dyadobacter)
Projected from a reference pathway through KEGG orthologs, so not all of it need apply to this organism.
Class: Metabolism > Metabolism of cofactors and vitamins

## Pimeloyl-ACP biosynthesis, BioC-BioH pathway, malonyl-ACP => pimeloyl-ACP (module M00572, partly present)
1. Malonyl-[acyl-carrier protein] => Malonyl-[acp] methyl ester. Reaction R09543. No gene is listed for this step.
2. Malonyl-[acp] methyl ester => 3-Ketoglutaryl-[acp] methyl ester. Malonyl-[acp] methyl ester + Malonyl-[acyl-carrier protein] <=> 3-Ketoglutaryl-[acp] methyl ester + CO2 + Acyl-carrier protein (R10115, EC 2.3.1.179, 2.3.1.41). Catalysed by 3-oxoacyl-[acyl-carrier-protein] synthase I: Dfer_1997, Dfer_1989, Dfer_1992; 3-oxoacyl-[acyl-carrier-protein] synthase II: Dfer_3915, Dfer_2853.
3. 3-Ketoglutaryl-[acp] methyl ester => 3-Hydroxyglutaryl-[acp] methyl ester. 3-Ketoglutaryl-[acp] methyl ester + NADPH + H+ <=> 3-Hydroxyglutaryl-[acp] methyl ester + NADP+ (R10116, EC 1.1.1.100). Catalysed by 3-oxoacyl-[acyl-carrier protein] reductase: Dfer_2588, Dfer_3075, Dfer_1998, Dfer_2333, Dfer_1291, Dfer_1528, Dfer_4758.
4. 3-Hydroxyglutaryl-[acp] methyl ester => Enoylglutaryl-[acp] methyl ester. 3-Hydroxyglutaryl-[acp] methyl ester <=> Enoylglutaryl-[acp] methyl ester + H2O (R10117, EC 4.2.1.59). Catalysed by 3-hydroxyacyl-[acyl-carrier-protein] dehydratase: Dfer_1985.
5. Enoylglutaryl-[acp] methyl ester => Glutaryl-[acp] methyl ester. Enoylglutaryl-[acp] methyl ester + NADPH + H+ <=> Glutaryl-[acp] methyl ester + NADP+ (R10118, EC 1.3.1.10). Catalysed by enoyl-[acyl-carrier protein] reductase I: Dfer_3649.
6. Glutaryl-[acp] methyl ester => 3-Ketopimeloyl-[acp] methyl ester. Glutaryl-[acp] methyl ester + Malonyl-[acyl-carrier protein] <=> 3-Ketopimeloyl-[acp] methyl ester + CO2 + Acyl-carrier protein (R10119, EC 2.3.1.179, 2.3.1.41). Catalysed by 3-oxoacyl-[acyl-carrier-protein] synthase I: Dfer_1997, Dfer_1989, Dfer_1992; 3-oxoacyl-[acyl-carrier-protein] synthase II: Dfer_3915, Dfer_2853.
7. 3-Ketopimeloyl-[acp] methyl ester => 3-Hydroxypimeloyl-[acp] methyl ester. 3-Ketopimeloyl-[acp] methyl ester + NADPH + H+ <=> 3-Hydroxypimeloyl-[acp] methyl ester + NADP+ (R10120, EC 1.1.1.100). Catalysed by 3-oxoacyl-[acyl-carrier protein] reductase: Dfer_2588, Dfer_3075, Dfer_1998, Dfer_2333, Dfer_1291, Dfer_1528, Dfer_4758.
8. 3-Hydroxypimeloyl-[acp] methyl ester => Enoylpimeloyl-[acp] methyl ester. 3-Hydroxypimeloyl-[acp] methyl ester <=> Enoylpimeloyl-[acp] methyl ester + H2O (R10121, EC 4.2.1.59). Catalysed by 3-hydroxyacyl-[acyl-carrier-protein] dehydratase: Dfer_1985.
9. Enoylpimeloyl-[acp] methyl ester => Pimeloyl-[acyl-carrier protein] methyl ester. Enoylpimeloyl-[acp] methyl ester + NADPH + H+ <=> Pimeloyl-[acyl-carrier protein] methyl ester + NADP+ (R10122, EC 1.3.1.10). Catalysed by enoyl-[acyl-carrier protein] reductase I: Dfer_3649.
10. Pimeloyl-[acyl-carrier protein] methyl ester => Pimeloyl-[acyl-carrier protein]. Reaction R09725. No gene is listed for this step.

## Biotin biosynthesis, pimeloyl-ACP/CoA => biotin (module M00123, partly present)
1. Pimeloyl-[acyl-carrier protein] => 8-Amino-7-oxononanoate. Pimeloyl-[acyl-carrier protein] + L-Alanine <=> 8-Amino-7-oxononanoate + Acyl-carrier protein + CO2 (R10124, EC 2.3.1.47). Catalysed by 8-amino-7-oxononanoate synthase: Dfer_3889, Dfer_2557.
2. New starting compound: Pimeloyl-CoA => 8-Amino-7-oxononanoate. Pimeloyl-CoA + L-Alanine <=> 8-Amino-7-oxononanoate + CoA + CO2 (R03210, EC 2.3.1.47). Catalysed by 8-amino-7-oxononanoate synthase: Dfer_3889, Dfer_2557.
3. 8-Amino-7-oxononanoate => 7,8-Diaminononanoate. Reaction R03231. No gene is listed for this step.
4. 7,8-Diaminononanoate => Dethiobiotin. Reaction R03182. No gene is listed for this step.
5. Dethiobiotin => Biotin. Dethiobiotin + Sulfur donor + 2 S-Adenosyl-L-methionine + 2 e- + 2 H+ <=> Biotin + 2 L-Methionine + 2 5'-Deoxyadenosine (R01078, EC 2.8.1.6). Catalysed by biotin synthase: Dfer_4292.

## Further reactions
- Biotin => Biotinyl-5'-AMP. ATP + Biotin <=> Diphosphate + Biotinyl-5'-AMP (R01074, EC 6.3.4.15). Catalysed by BirA family transcriptional regulator, biotin operon repressor / biotin---[acetyl-CoA-carboxylase] ligase: Dfer_5042.
- Biotinyl-5'-AMP => Holo-[carboxylase]. Biotinyl-5'-AMP + Apo-[carboxylase] <=> AMP + Holo-[carboxylase] (R05145, EC 6.3.4.15). Catalysed by BirA family transcriptional regulator, biotin operon repressor / biotin---[acetyl-CoA-carboxylase] ligase: Dfer_5042.
